A KEGG organism pathway
Organism: Blastochloris tepida (Prokaryotes > Bacteria > Alphaproteobacteria > Blastochloris)
Projected from a reference pathway through KEGG orthologs, so not all of it need apply to this organism.

## Reactions
trans-Cinnamate => cis-3-(3-Carboxyethenyl)-3,5-cyclohexadiene-1,2-diol. trans-Cinnamate + Oxygen + NADH + H+ <=> cis-3-(3-Carboxyethenyl)-3,5-cyclohexadiene-1,2-diol + NAD+ (R06783, EC 1.14.12.19). Catalysed by 3-phenylpropionate/trans-cinnamate dioxygenase ferredoxin reductase component: BLTE_22930.
Phenylacetic acid => Phenylacetyl-CoA. ATP + Phenylacetic acid + CoA <=> AMP + Diphosphate + Phenylacetyl-CoA (R02539, EC 6.2.1.30). Catalysed by phenylacetate-CoA ligase: paaF (BLTE_03380), BLTE_16920, BLTE_21330.
5-Carboxy-2-pentenoyl-CoA => (3S)-3-Hydroxyadipyl-CoA. 5-Carboxy-2-pentenoyl-CoA + H2O <=> (3S)-3-Hydroxyadipyl-CoA (R06942, EC 4.2.1.17). Catalysed by enoyl-CoA hydratase: BLTE_29300.
(3S)-3-Hydroxyadipyl-CoA => 3-Oxoadipyl-CoA. (3S)-3-Hydroxyadipyl-CoA + NAD+ <=> 3-Oxoadipyl-CoA + NADH + H+ (R06941, EC 1.1.1.157). Catalysed by 3-hydroxybutyryl-CoA dehydrogenase: BLTE_19890, hbdA (BLTE_34610).
Phenylpropanoate => cis-3-(Carboxy-ethyl)-3,5-cyclo-hexadiene-1,2-diol. Phenylpropanoate + Oxygen + NADH + H+ <=> cis-3-(Carboxy-ethyl)-3,5-cyclo-hexadiene-1,2-diol + NAD+ (R06782, EC 1.14.12.19). Catalysed by 3-phenylpropionate/trans-cinnamate dioxygenase ferredoxin reductase component: BLTE_22930.
Phenylacetyl-CoA => Phenylacetic acid. Phenylacetyl-CoA + H2O <=> Phenylacetic acid + CoA (R09840, EC 3.1.2.-). Catalysed by acyl-CoA thioesterase: paaD (BLTE_03360).
Phenylpyruvate <=> L-Phenylalanine. L-Phenylalanine + 2-Oxoglutarate <=> Phenylpyruvate + L-Glutamate (R00694, EC 2.6.1.1, 2.6.1.9). Catalysed by aspartate aminotransferase: BLTE_25920; histidinol-phosphate aminotransferase: hisC2 (BLTE_34430).
D-Phenylalanine <=> Phenylpyruvate. D-Phenylalanine + 2-Oxoglutarate <=> Phenylpyruvate + D-Glutamate (R01582, EC 2.6.1.21). Catalysed by D-alanine transaminase: BLTE_18560.
2-Phenylacetamide => Phenylacetic acid. 2-Phenylacetamide + H2O <=> Phenylacetic acid + Ammonia (R02540, EC 3.5.1.4). Catalysed by amidase: BLTE_04400.
L-Phenylalanine => 2-Phenylacetamide. L-Phenylalanine + Oxygen <=> 2-Phenylacetamide + CO2 (R00698, EC 1.11.1.21). Catalysed by catalase-peroxidase: katG1 (BLTE_06570).

The pathway described above: Phenylalanine metabolism - Blastochloris tepida
KEGG pathway blag00360
Class: Metabolism > Amino acid metabolism
